Melanogenesis - Hipposideros armiger (great roundleaf bat)
KEGG pathway hai04916
Organism: Hipposideros armiger (great roundleaf bat) (Eukaryotes > Animals > Mammals > Chiroptera)
The steps and any description are KEGG's general ones. This genome's genes are matched to them by orthology.
Class: Organismal Systems > Endocrine system

Cutaneous melanin pigment plays a critical role in camouflage, mimicry, social communication, and protection against harmful effects of solar radiation. Melanogenesis is under complex regulatory control by multiple agents. The most important positive regulator of melanogenesis is the MC1 receptor with its ligands melanocortic peptides. MC1R activates the cyclic AMP (cAMP) response-element binding protein (CREB). Increased expression of MITF and its activation by phosphorylation (P) stimulate the transcription of tyrosinase (TYR), tyrosinase-related protein 1 (TYRP1), and dopachrome tautomerase (DCT), which produce melanin. Melanin synthesis takes place within specialized intracellular organelles named melanosomes. Melanin-containing melanosomes then move from the perinuclear region to the dendrite tips and are transferred to keratinocytes by a still not well-characterized mechanism.

Interactions and regulation (reference wiring, genes placed by orthology)
  Key: -> activation, -| inhibition, => induced expression, =| repressed expression, --- binding, -+- dissociation, ..> indirect effect, -/- lost interaction, ... state change.
  109380071 [GNAS]/109380072 [GNAS] -> ADCY1 group (ADCY1, ADCY2, ADCY3, ADCY4, ADCY5, ADCY6, ADCY7, ADCY8, ADCY9)
  WNT2B group (WNT2B, WNT2, WNT3, WNT3A, WNT4, WNT5B, WNT5A, WNT6, WNT7B, WNT7A, WNT8B, WNT8A, WNT9B, WNT9A, WNT10A, WNT10B, WNT11, WNT16, WNT1) -> FZD2 group (FZD2, FZD3, FZD4, FZD5, FZD6, FZD7, FZD1, FZD9, FZD10) (phosphorylation)
  FZD2 group -> 109385746 [GNAQ] (phosphorylation)
  109385746 [GNAQ] -> DVL3/DVL1/DVL2 (phosphorylation)
  DVL3/DVL1/DVL2 -| GSK3B
  GSK3B -| CTNNB1 (phosphorylation)
  CTNNB1 -> TCF7 group (TCF7, TCF7L1, TCF7L2, LEF1)
  TCF7 group => MITF
  PRKACB/PRKACA -> the complex of CREBBP/EP300 + CREB1 group (CREB1, CREB3L4, CREB3, CREB3L2, CREB3L1, CREB3L3) (phosphorylation)
  the complex of CREBBP/EP300 + CREB1 group => MITF
  KITLG -> KIT
  KIT -> HRAS group (HRAS, KRAS, NRAS, 109385150 [HRAS])
  HRAS group -> RAF1
  RAF1 -> MAP2K1/MAP2K2 (phosphorylation)
  MAP2K1/MAP2K2 -> MAPK3/MAPK1 (phosphorylation)
  MAPK3/MAPK1 -> MITF (phosphorylation)
  MITF => TYR; TYRP1; DCT
  EDN1 -> EDNRB
  EDNRB -> GNAI2/GNAI3/GNAI1
  GNAI2/GNAI3/GNAI1 -> PLCB4 group (PLCB4, PLCB1, PLCB3, PLCB2)
  PLCB4 group is linked to CALM1 group (CALM1, CALML6, CALM3, CALM2, 109380340 [CALM], 109383794 [CALM], 109383796 [CALM]) via Calcium cation
  PLCB4 group is linked to PRKCA/PRKCB/PRKCG via Diacylglycerol
  CALM1 group -> CAMK2G group (CAMK2G, CAMK2B, CAMK2A, CAMK2D)
  PRKCA/PRKCB/PRKCG ..> PRKACB/PRKACA
  PRKCB -> TYR (phosphorylation)

Genes
  POMC (109392186): pro-opiomelanocortin [K05228]
  ASIP (109389586): agouti-signaling protein [K08725]
  109380071: guanine nucleotide-binding protein G(s) subunit alpha isoforms XLas isoform X1 [K04632]
  109380072: neuroendocrine secretory protein 55 [K04632]
  ADCY1 (109373011): adenylate cyclase type 1 [K08041; EC 4.6.1.1]
  ADCY2 (109375976): adenylate cyclase type 2 [K08042; EC 4.6.1.1]
  ADCY3 (109385186): adenylate cyclase type 3 isoform X1 [K08043; EC 4.6.1.1]
  ADCY4 (109393593): adenylate cyclase type 4 [K08044; EC 4.6.1.1]
  ADCY5 (109387200): adenylate cyclase type 5 [K08045; EC 4.6.1.1]
  ADCY6 (109393238): adenylate cyclase type 6 isoform X1 [K08046; EC 4.6.1.1]
  ADCY7 (109383261): adenylate cyclase type 7 isoform X1 [K08047; EC 4.6.1.1]
  ADCY8 (109372359): adenylate cyclase type 8 [K08048; EC 4.6.1.1]
  ADCY9 (109392133): adenylate cyclase type 9 [K08049; EC 4.6.1.1]
  PRKACB (109385440): cAMP-dependent protein kinase catalytic subunit beta isoform X1 [K04345; EC 2.7.11.11]
  PRKACA (109394225): cAMP-dependent protein kinase catalytic subunit alpha isoform X1 [K04345; EC 2.7.11.11]
  CREB1 (109388316): cyclic AMP-responsive element-binding protein 1 isoform X1 [K05870]
  CREB3L4 (109373471): cyclic AMP-responsive element-binding protein 3-like protein 4 isoform X1 [K09048]
  CREB3 (109393756): cyclic AMP-responsive element-binding protein 3 [K09048]
  CREB3L2 (109388532): cyclic AMP-responsive element-binding protein 3-like protein 2 isoform X1 [K09048]
  CREB3L1 (109390233): cyclic AMP-responsive element-binding protein 3-like protein 1 isoform X1 [K09048]
  CREB3L3 (109388636): cyclic AMP-responsive element-binding protein 3-like protein 3 isoform X1 [K09048]
  CREBBP (109392135): CREB-binding protein isoform X1 [K04498; EC 2.3.1.48]
  EP300 (109392262): histone acetyltransferase p300 isoform X1 [K04498; EC 2.3.1.48]
  MITF (109387441): microphthalmia-associated transcription factor isoform X1 [K09455]
  WNT1 (109393219): proto-oncogene Wnt-1 [K03209]
  WNT2B (109391554): protein Wnt-2b isoform X1 [K00182]
  WNT2 (109389334): protein Wnt-2 [K00182]
  WNT3 (109380253): proto-oncogene Wnt-3 isoform X1 [K00312]
  WNT3A (109377253): protein Wnt-3a [K00312]
  WNT4 (109396735): protein Wnt-4 [K00408]
  WNT5B (109388973): protein Wnt-5b [K00444]
  WNT5A (109389090): protein Wnt-5a isoform X1 [K00444]
  WNT6 (109380535): protein Wnt-6 isoform X1 [K00445]
  WNT7B (109387605): protein Wnt-7b isoform X1 [K00572]
  WNT7A (109390460): protein Wnt-7a isoform X1 [K00572]
  WNT8B (109379609): protein Wnt-8b [K00714]
  WNT8A (109392505): protein Wnt-8a isoform X1 [K00714]
  WNT9B (109380276): protein Wnt-9b [K01064]
  WNT9A (109392784): protein Wnt-9a isoform X1 [K01064]
  WNT10A (109380555): protein Wnt-10a [K01357]
  WNT10B (109393213): protein Wnt-10b [K01357]
  WNT11 (109386296): protein Wnt-11 [K01384]
  WNT16 (109371280): protein Wnt-16 [K01558]
  FZD7 (109379180): frizzled-7 [K02432]
  FZD1 (109395312): frizzled-1 [K02432]
  FZD2 (109394953): frizzled-2 [K02235]
  FZD3 (109379491): frizzled-3 isoform X1 [K02329]
  FZD4 (109383276): frizzled-4 [K02354]
  FZD5 (109388314): frizzled-5 [K02375]
  FZD6 (109376300): frizzled-6 [K02376]
  FZD9 (109384984): frizzled-9 [K02842]
  FZD10 (109396791): frizzled-10 [K02842]
  109385746: guanine nucleotide-binding protein G(q) subunit alpha-like [K04634]
  DVL3 (109371312): segment polarity protein dishevelled homolog DVL-3 isoform X1 [K02353]
  DVL1 (109391189): segment polarity protein dishevelled homolog DVL-1 isoform X1 [K02353]
  DVL2 (109394615): segment polarity protein dishevelled homolog DVL-2 isoform X1 [K02353]
  GSK3B (109388396): glycogen synthase kinase-3 beta isoform X1 [K03083; EC 2.7.11.26]
  CTNNB1 (109377341): catenin beta-1 [K02105]
  TCF7 (109382635): transcription factor 7 isoform X1 [K02620]
  TCF7L1 (109371340): transcription factor 7-like 1 isoform X1 [K04490]
  TCF7L2 (109384898): transcription factor 7-like 2 isoform X1 [K04491]
  LEF1 (109379461): lymphoid enhancer-binding factor 1 isoform X1 [K04492]
  KITLG (109376220): kit ligand [K05461]
  KIT (109381816): mast/stem cell growth factor receptor Kit isoform X1 [K05091; EC 2.7.10.1]
  HRAS (109375639): GTPase HRas isoform X1 [K02833]
  109385150: GTPase HRas-like [K02833]
  KRAS (109389264): GTPase KRas isoform X1 [K07827]
  NRAS (109377015): GTPase NRas [K07828]
  RAF1 (109384548): RAF proto-oncogene serine/threonine-protein kinase isoform X1 [K04366; EC 2.7.11.1]
  MAP2K1 (109385252): dual specificity mitogen-activated protein kinase kinase 1 isoform X1 [K04368; EC 2.7.12.2]
  MAP2K2 (109388626): dual specificity mitogen-activated protein kinase kinase 2 [K04369; EC 2.7.12.2]
  MAPK3 (109385803): mitogen-activated protein kinase 3 isoform X1 [K04371; EC 2.7.11.24]
  MAPK1 (109394900): mitogen-activated protein kinase 1 [K04371; EC 2.7.11.24]
  TYR (109374039): tyrosinase [K00505; EC 1.14.18.1]
  TYRP1 (109373396): 5,6-dihydroxyindole-2-carboxylic acid oxidase [K00506; EC 1.14.18.-]
  DCT (109395407): L-dopachrome tautomerase [K01827; EC 5.3.3.12]
  EDN1 (109375416): endothelin-1 [K16366]
  EDNRB (109389071): endothelin B receptor [K04198]
  GNAI2 (109377665): guanine nucleotide-binding protein G(i) subunit alpha-2 [K04630]
  GNAI3 (109375288): guanine nucleotide-binding protein G(k) subunit alpha [K04630]
  GNAI1 (109392892): guanine nucleotide-binding protein G(i) subunit alpha-1 [K04630]
  PLCB4 (109378976): 1-phosphatidylinositol 4,5-bisphosphate phosphodiesterase beta-4 [K05858; EC 3.1.4.11]
  PLCB1 (109378977): 1-phosphatidylinositol 4,5-bisphosphate phosphodiesterase beta-1 [K05858; EC 3.1.4.11]
  PLCB3 (109384329): 1-phosphatidylinositol 4,5-bisphosphate phosphodiesterase beta-3 isoform X1 [K05858; EC 3.1.4.11]
  PLCB2 (109383976): LOW QUALITY PROTEIN: 1-phosphatidylinositol 4,5-bisphosphate phosphodiesterase beta-2 [K05858; EC 3.1.4.11]
  CALM1 (109382670): calmodulin [K02183]
  109380340: calmodulin-like [K02183]
  CALML6 (109391149): calmodulin-like protein 6 [K02183]
  109383794: calmodulin-like protein 3 [K02183]
  109383796: calmodulin-like [K02183]
  CALM3 (109372230): calmodulin [K02183]
  CALM2 (109389917): calmodulin [K02183]
  CAMK2G (109372542): calcium/calmodulin-dependent protein kinase type II subunit gamma isoform X1 [K04515; EC 2.7.11.17]
  CAMK2B (109373019): calcium/calmodulin-dependent protein kinase type II subunit beta isoform X1 [K04515; EC 2.7.11.17]
  CAMK2A (109375001): calcium/calmodulin-dependent protein kinase type II subunit alpha isoform X1 [K04515; EC 2.7.11.17]
  CAMK2D (109390284): calcium/calmodulin-dependent protein kinase type II subunit delta isoform X1 [K04515; EC 2.7.11.17]
  PRKCA (109380289): protein kinase C alpha type isoform X1 [K02677; EC 2.7.11.13]
  PRKCB (109386578): protein kinase C beta type isoform X1 [K19662; EC 2.7.11.13]
  PRKCG (109372505): protein kinase C gamma type [K19663; EC 2.7.11.13]

Compounds on the reference map, across all species
Calcium cation; L-Tyrosine; Diacylglycerol; 3',5'-Cyclic AMP; D-myo-Inositol 1,4,5-trisphosphate; Melanin

Related pathways
  Tyrosine metabolism; MAPK signaling pathway; Wnt signaling pathway; Melanoma
